Organism: Catellatospora citrea. Proteins placed by automatic annotation (unreviewed entries).

Sub-pathway: 2-dehydro-3-deoxy-D-gluconate from pectin
Step 1 of 5: pectinesterase (EC 3.1.1.11). Genes: Cci01nite_16380 (A0A8J3KIJ0), Cci01nite_46020 (A0A8J3P0J3)
  [(1->4)-alpha-D-galacturonosyl methyl ester](n) + n H2O = [(1->4)-alpha-D-galacturonosyl](n) + n methanol + n H(+) [RHEA:22380]

Pathway: pectin degradation (glycan metabolism) in Catellatospora citrea.
